# Solute transport > primary active transport > ABC superfamily > ABC1 family > subfamily ABCB transporter

Organism: Coffea canephora
Source: MapMan bin assignment (PLAZA 5.0)

Genes assigned to this bin (28):
Cc00_g03450, Cc00_g05510, Cc00_g12830, Cc00_g12860, Cc00_g14500, Cc01_g15510, Cc01_g21810, Cc02_g00550, Cc02_g03450, Cc02_g08390, Cc04_g00960, Cc04_g10130, Cc04_g10150, Cc04_g10800, Cc05_g13260, Cc06_g04260, Cc06_g05950, Cc06_g10430, Cc07_g01660, Cc07_g02790, Cc07_g03250, Cc07_g04380, Cc08_g03030, Cc11_g05740, Cc11_g05750,
Cc11_g05770, Cc11_g15710, Cc11_g16100

Identifier: 24.1.3.1.1
Parent bin: Solute transport > primary active transport > ABC superfamily > ABC1 family
